Translation factors in Candidatus Woesebacteria bacterium GW2011 GWF1 31 35

Genome GCA_001029755.1 (Other_Bacteria); 10 of 21 orthologous groups present.

- TufA, Translation elongation factor EF-Tu, a GTPase (COG0050): UR17_C0001G0193 (AKM83001.1, 399 aa)
- Pth, Peptidyl-tRNA hydrolase (COG0193; EC 3.1.1.29): UR17_C0001G0399 (AKM83201.1, 156 aa)
- PrfA, Protein chain release factor RF1 (COG0216): UR17_C0001G0624 (AKM83408.1, 234 aa)
- Efp, Translation elongation factor P (EF-P)/translation initiation factor 5A (eIF-5A) (COG0231): UR17_C0001G0635 (AKM83418.1, 189 aa)
- Tsf, Translation elongation factor EF-Ts (COG0264): UR17_C0001G0584 (AKM83368.1, 150 aa)
- InfC, Translation initiation factor IF-3 (COG0290): UR17_C0001G0701 (AKM83484.1, 185 aa)
- InfA, Translation initiation factor IF-1 (COG0361): UR17_C0001G0169 (AKM82977.1, 71 aa)
- FusA, Translation elongation factor EF-G, a GTPase (COG0480): UR17_C0001G0196 (AKM83004.1, 722 aa)
- InfB, Translation initiation factor IF-2, a GTPase (COG0532): UR17_C0001G0220 (AKM83028.1, 463 aa)
- PrfB, Protein chain release factor PrfB (COG1186): UR17_C0001G0068 (AKM82879.1, 360 aa)
Not found in this genome: SUI1 (COG0023), SUI2 (COG1093), GCD2 (COG1184), eRF1 (COG1503), GCD7 (COG1601), TIF6 (COG1976), EFB1 (COG2092), SelB (COG3276), PrfC (COG4108), TEF1 (COG5256), GCD11 (COG5257)
